Organism: Lactonifactor longoviformis DSM 17459. Proteins placed by automatic annotation (unreviewed entries).

Sub-pathway: ppGpp from GTP
Step 1 of 2: GTP diphosphokinase (EC 2.7.6.5). Genes: SAMN02745158_00025 (A0A1M4SBD0)
  GTP + ATP = guanosine 3'-diphosphate 5'-triphosphate + AMP [RHEA:22088]

Not placed at a step:
Other members. Genes: SAMN02745158_00663 (A0A1M4TZW9), SAMN02745158_01740 (A0A1M4WV31), SAMN02745158_02149 (A0A1M4XYY3), SAMN02745158_02277 (A0A1M4YA97), SAMN02745158_04358 (A0A1M5CZJ4)

Pathway: ppGpp biosynthesis (purine metabolism) in Lactonifactor longoviformis DSM 17459.
